Organism: Lolium perenne
Source: MapMan bin assignment (PLAZA 5.0)

Genes assigned to this bin (1):
- V3.Lp_chr5_0G8874

MapMan bin: RNA biosynthesis > organelle machinery > RNA polymerase activities > plastid-encoded RNA polymerase (PEP) complex > essential co-factor components > component PAP8/TAC6
Identifier: 15.6.1.2.2.8
Parent bin: RNA biosynthesis > organelle machinery > RNA polymerase activities > plastid-encoded RNA polymerase (PEP) complex > essential co-factor components
